# L-Lactaldehyde Degradation (Aerobic) (SMP0358453)

Organism: Bacteroides intestinalis
Category: Metabolite Pathway / Metabolic
Propagated by homology from SMP0002085

## Description
(S)-lactaldehyde is derived from degradation of L-fucose and rhamnose. (S)-lactaldehyde is converted to lactic acid by lactaldehyde dehydrogenase with NAD as cofactor. L-lactate dehydrogenase dehydrogenates lactic acid to pyruvic acid for the pathway of glycolysis and pyruvate dehydrogenase.

## Compounds and other labels in the diagram
(S)-lactaldehyde; Hydrogen Ion; L-Lactic acid; NAD; NADH; oxidized electron acceptor; Protein; Pyruvic acid; reduced electron acceptor; Rhamnose; Water